(R)-pantothenate biosynthesis in Celeribacter indicus

Class: Cofactor biosynthesis. Proteins placed by automatic annotation (unreviewed entries).

Sub-pathway: (R)-pantoate from 3-methyl-2-oxobutanoate
Step 1 of 2: 3-methyl-2-oxobutanoate hydroxymethyltransferase (EC 2.1.2.11). Genes: panB (P73_3814, A0A0B5DZR3)
  (6R)-5,10-methylene-5,6,7,8-tetrahydrofolate + 3-methyl-2-oxobutanoate + H2O = 2-dehydropantoate + (6S)-5,6,7,8-tetrahydrofolate [RHEA:11824]

Sub-pathway: (R)-pantothenate from (R)-pantoate and beta-alanine
Step 1 of 1: pantoate--beta-alanine ligase (AMP-forming) (EC 6.3.2.1). Genes: panC (P73_3813, A0A0B5DYK4)
  (R)-pantoate + beta-alanine + ATP = (R)-pantothenate + AMP + diphosphate + H(+) [RHEA:10912]
